One subsystem of AGORA2 Enterococcus faecalis ERR2221251, a genome-scale metabolic model of Enterococcus faecalis ERR2221251, version 2.01: 160 reactions and 162 genes (part 2 of 2).

reaction | equation | compartment | EC | gene rule | PMID
Glycyl-L-methionine transport via ABC system | ATP [cytosol] + Glycyl-L-methionine [extracellular space] + Water [cytosol] → ADP [cytosol] + Glycyl-L-methionine [cytosol] + proton [cytosol] + hydrogenphosphate [cytosol] | several | - | (ERR2221251.contigs.RAST.CDS.1423 or ERR2221251.contigs.RAST.CDS.1265) or (ERR2221251.contigs.RAST.CDS.1263 or ERR2221251.contigs.RAST.CDS.1421) or (ERR2221251.contigs.RAST.CDS.1264 or ERR2221251.contigs.RAST.CDS.1424) or (ERR2221251.contigs.RAST.CDS.1420 or ERR2221251.contigs.RAST.CDS.2552 or ERR2221251.contigs.RAST.CDS.1260 or ERR2221251.contigs.RAST.CDS.910 or ERR2221251.contigs.RAST.CDS.365 or ERR2221251.contigs.RAST.CDS.1404 or ERR2221251.contigs.RAST.CDS.671 or ERR2221251.contigs.RAST.CDS.268 or ERR2221251.contigs.RAST.CDS.1693 or ERR2221251.contigs.RAST.CDS.95) | -
Glycyl-L-phenylalanine transport via ABC system | ATP [cytosol] + Glycylphenylalanine [extracellular space] + Water [cytosol] → ADP [cytosol] + Glycylphenylalanine [cytosol] + proton [cytosol] + hydrogenphosphate [cytosol] | several | - | (ERR2221251.contigs.RAST.CDS.1423 or ERR2221251.contigs.RAST.CDS.1265) or (ERR2221251.contigs.RAST.CDS.1263 or ERR2221251.contigs.RAST.CDS.1421) or (ERR2221251.contigs.RAST.CDS.1264 or ERR2221251.contigs.RAST.CDS.1424) or (ERR2221251.contigs.RAST.CDS.1260 or ERR2221251.contigs.RAST.CDS.2552 or ERR2221251.contigs.RAST.CDS.1420 or ERR2221251.contigs.RAST.CDS.95 or ERR2221251.contigs.RAST.CDS.1693 or ERR2221251.contigs.RAST.CDS.268 or ERR2221251.contigs.RAST.CDS.671 or ERR2221251.contigs.RAST.CDS.1404 or ERR2221251.contigs.RAST.CDS.910 or ERR2221251.contigs.RAST.CDS.365) | -
Glycyl-L-proline transport via ABC system | ATP [cytosol] + Glycylproline [extracellular space] + Water [cytosol] → ADP [cytosol] + Glycylproline [cytosol] + proton [cytosol] + hydrogenphosphate [cytosol] | several | - | (ERR2221251.contigs.RAST.CDS.1423 or ERR2221251.contigs.RAST.CDS.1265) or (ERR2221251.contigs.RAST.CDS.1263 or ERR2221251.contigs.RAST.CDS.1421) or (ERR2221251.contigs.RAST.CDS.1264 or ERR2221251.contigs.RAST.CDS.1424) or (ERR2221251.contigs.RAST.CDS.1404 or ERR2221251.contigs.RAST.CDS.365 or ERR2221251.contigs.RAST.CDS.910 or ERR2221251.contigs.RAST.CDS.268 or ERR2221251.contigs.RAST.CDS.671 or ERR2221251.contigs.RAST.CDS.95 or ERR2221251.contigs.RAST.CDS.1693 or ERR2221251.contigs.RAST.CDS.1420 or ERR2221251.contigs.RAST.CDS.2552 or ERR2221251.contigs.RAST.CDS.1260) | -
Glycyl-L-tyrosine transport via ABC system | ATP [cytosol] + Glycyl-L-tyrosine [extracellular space] + Water [cytosol] → ADP [cytosol] + Glycyl-L-tyrosine [cytosol] + proton [cytosol] + hydrogenphosphate [cytosol] | several | - | (ERR2221251.contigs.RAST.CDS.1423 or ERR2221251.contigs.RAST.CDS.1265) or (ERR2221251.contigs.RAST.CDS.1263 or ERR2221251.contigs.RAST.CDS.1421) or (ERR2221251.contigs.RAST.CDS.1424 or ERR2221251.contigs.RAST.CDS.1264) or (ERR2221251.contigs.RAST.CDS.1420 or ERR2221251.contigs.RAST.CDS.1260 or ERR2221251.contigs.RAST.CDS.2552 or ERR2221251.contigs.RAST.CDS.671 or ERR2221251.contigs.RAST.CDS.268 or ERR2221251.contigs.RAST.CDS.1404 or ERR2221251.contigs.RAST.CDS.365 or ERR2221251.contigs.RAST.CDS.910 or ERR2221251.contigs.RAST.CDS.95 or ERR2221251.contigs.RAST.CDS.1693) | -
Glycine Reversible Transport via Proton Symport | Glycine [extracellular space] + proton [extracellular space] ⇌ Glycine [cytosol] + proton [cytosol] | several | - | - | -
guanine transport in via proton symport | Guanine [extracellular space] + proton [extracellular space] → Guanine [cytosol] + proton [cytosol] | several | - | - | -
H2O Transport via Diffusion | Water [extracellular space] ⇌ Water [cytosol] | several | - | - | -
Heme transport via ABC system | ATP [cytosol] + Water [cytosol] + Protoheme [extracellular space] → ADP [cytosol] + proton [cytosol] + Protoheme [cytosol] + hydrogenphosphate [cytosol] | several | 3.6.3.41 | - | -
Mercury (Hg+2) ABC transporter | ATP [cytosol] + Water [cytosol] + Hg2+ [cytosol] → ADP [cytosol] + proton [cytosol] + Hg2+ [extracellular space] + hydrogenphosphate [cytosol] | several | - | ERR2221251.contigs.RAST.CDS.1603 or ERR2221251.contigs.RAST.CDS.2512 or ERR2221251.contigs.RAST.CDS.1229 or ERR2221251.contigs.RAST.CDS.317 | -
L-histidine reversible transport via proton symport | proton [extracellular space] + L-histidine [extracellular space] ⇌ proton [cytosol] + L-histidine [cytosol] | several | - | - | -
Hypoxanthine Transport | Hypoxanthine [extracellular space] ⇌ Hypoxanthine [cytosol] | several | - | ERR2221251.contigs.RAST.CDS.843 or ERR2221251.contigs.RAST.CDS.237 | -
L-isoleucine reversible transport via proton symport | proton [extracellular space] + L-isoleucine [extracellular space] ⇌ proton [cytosol] + L-isoleucine [cytosol] | several | - | ERR2221251.contigs.RAST.CDS.554 | -
lactose transport via ABC system (import) | ATP [cytosol] + Water [cytosol] + Lactose [extracellular space] → ADP [cytosol] + proton [cytosol] + Lactose [cytosol] + hydrogenphosphate [cytosol] | several | - | - | -
L-leucine reversible transport via proton symport | proton [extracellular space] + L-leucine [extracellular space] ⇌ proton [cytosol] + L-leucine [cytosol] | several | - | ERR2221251.contigs.RAST.CDS.554 | -
L-lysine reversible transport via proton symport | proton [extracellular space] + L-lysine [extracellular space] ⇌ proton [cytosol] + L-lysine [cytosol] | several | - | - | -
L-Lactate Reversible Transport via Proton Symport | proton [extracellular space] + L-lactate [extracellular space] ⇌ proton [cytosol] + L-lactate [cytosol] | several | - | - | -
maltohexaose transport via ABC system | ATP [cytosol] + Water [cytosol] + Maltohexaose [extracellular space] → ADP [cytosol] + proton [cytosol] + Maltohexaose [cytosol] + hydrogenphosphate [cytosol] | several | - | ERR2221251.contigs.RAST.CDS.2458 or ERR2221251.contigs.RAST.CDS.2457 or ERR2221251.contigs.RAST.CDS.2459 | -
Maltotriose transport via ABC system | ATP [cytosol] + Water [cytosol] + maltotriose [extracellular space] → ADP [cytosol] + proton [cytosol] + maltotriose [cytosol] + hydrogenphosphate [cytosol] | several | 3.6.3 | ERR2221251.contigs.RAST.CDS.2458 and ERR2221251.contigs.RAST.CDS.2457 and ERR2221251.contigs.RAST.CDS.2459 and unknown gene | -
maltose transport via ABC system | ATP [cytosol] + Water [cytosol] + Maltose [extracellular space] → ADP [cytosol] + proton [cytosol] + Maltose [cytosol] + hydrogenphosphate [cytosol] | several | 3.6.3.19 | (ERR2221251.contigs.RAST.CDS.1987 and ERR2221251.contigs.RAST.CDS.1989 and ERR2221251.contigs.RAST.CDS.1988) or ERR2221251.contigs.RAST.CDS.1290 or (ERR2221251.contigs.RAST.CDS.2457 and ERR2221251.contigs.RAST.CDS.2458 and ERR2221251.contigs.RAST.CDS.2459) | -
maltose transport via PEP:Pyr PTS | Maltose [extracellular space] + Phosphoenolpyruvate [cytosol] → Maltose 6-phosphate [cytosol] + Pyruvate [cytosol] | several | - | unknown gene and (ERR2221251.contigs.RAST.CDS.499 or ERR2221251.contigs.RAST.CDS.1312) and (ERR2221251.contigs.RAST.CDS.1312 or ERR2221251.contigs.RAST.CDS.499) and ERR2221251.contigs.RAST.CDS.1077 | -
L-malate reversible transport via proton symport | proton [extracellular space] + L-malate [extracellular space] ⇌ proton [cytosol] + L-malate [cytosol] | several | - | - | -
mannose transport via ABC transporter | ATP [cytosol] + Water [cytosol] + D-Mannose [extracellular space] → ADP [cytosol] + proton [cytosol] + D-Mannose [cytosol] + hydrogenphosphate [cytosol] | several | - | - | -
D-mannose transport via PEP:Pyr PTS | D-Mannose [extracellular space] + Phosphoenolpyruvate [cytosol] → D-Mannose 6-phosphate [cytosol] + Pyruvate [cytosol] | several | - | (ERR2221251.contigs.RAST.CDS.493 or ERR2221251.contigs.RAST.CDS.1524 or ERR2221251.contigs.RAST.CDS.1797) or (unknown gene and (ERR2221251.contigs.RAST.CDS.1798 or ERR2221251.contigs.RAST.CDS.1523 or ERR2221251.contigs.RAST.CDS.492) and (ERR2221251.contigs.RAST.CDS.491 or ERR2221251.contigs.RAST.CDS.1800) and (ERR2221251.contigs.RAST.CDS.491 or ERR2221251.contigs.RAST.CDS.697 or ERR2221251.contigs.RAST.CDS.1799 or ERR2221251.contigs.RAST.CDS.490) and ERR2221251.contigs.RAST.CDS.1077) | -
L-methionyl-L-alanine transport via ABC system | ATP [cytosol] + Water [cytosol] + L-methionyl-L-alanine [extracellular space] → ADP [cytosol] + proton [cytosol] + L-methionyl-L-alanine [cytosol] + hydrogenphosphate [cytosol] | several | - | (ERR2221251.contigs.RAST.CDS.1265 or ERR2221251.contigs.RAST.CDS.1423) or (ERR2221251.contigs.RAST.CDS.1263 or ERR2221251.contigs.RAST.CDS.1421) or (ERR2221251.contigs.RAST.CDS.1264 or ERR2221251.contigs.RAST.CDS.1424) or (ERR2221251.contigs.RAST.CDS.1260 or ERR2221251.contigs.RAST.CDS.2552 or ERR2221251.contigs.RAST.CDS.1420 or ERR2221251.contigs.RAST.CDS.95 or ERR2221251.contigs.RAST.CDS.1693 or ERR2221251.contigs.RAST.CDS.268 or ERR2221251.contigs.RAST.CDS.671 or ERR2221251.contigs.RAST.CDS.1404 or ERR2221251.contigs.RAST.CDS.910 or ERR2221251.contigs.RAST.CDS.365) | -
D-methionine transport via ABC system | ATP [cytosol] + Water [cytosol] + D-Methionine [extracellular space] → ADP [cytosol] + proton [cytosol] + D-Methionine [cytosol] + hydrogenphosphate [cytosol] | several | - | (ERR2221251.contigs.RAST.CDS.2158 or ERR2221251.contigs.RAST.CDS.1509 or ERR2221251.contigs.RAST.CDS.1914) and (ERR2221251.contigs.RAST.CDS.2159 or ERR2221251.contigs.RAST.CDS.1915) and unknown gene | -
L-methionine S-oxide transport via ABC system | ATP [cytosol] + Water [cytosol] + L-Methionine Sulfoxide [extracellular space] → ADP [cytosol] + proton [cytosol] + L-Methionine Sulfoxide [cytosol] + hydrogenphosphate [cytosol] | several | - | unknown gene and (ERR2221251.contigs.RAST.CDS.2159 or ERR2221251.contigs.RAST.CDS.1915) and (ERR2221251.contigs.RAST.CDS.1914 or ERR2221251.contigs.RAST.CDS.1509 or ERR2221251.contigs.RAST.CDS.2158) | -
L-methionine R-oxide transport via ABC system | ATP [cytosol] + Water [cytosol] + L-methionine-R-sulfoxide [extracellular space] → ADP [cytosol] + proton [cytosol] + L-methionine-R-sulfoxide [cytosol] + hydrogenphosphate [cytosol] | several | - | (ERR2221251.contigs.RAST.CDS.1914 or ERR2221251.contigs.RAST.CDS.1509 or ERR2221251.contigs.RAST.CDS.2158) and (ERR2221251.contigs.RAST.CDS.1915 or ERR2221251.contigs.RAST.CDS.2159) and unknown gene | -
L-methionine transport via ABC system | ATP [cytosol] + Water [cytosol] + L-methionine [extracellular space] → ADP [cytosol] + proton [cytosol] + L-methionine [cytosol] + hydrogenphosphate [cytosol] | several | - | (ERR2221251.contigs.RAST.CDS.2158 or ERR2221251.contigs.RAST.CDS.1914 or ERR2221251.contigs.RAST.CDS.1509) and (ERR2221251.contigs.RAST.CDS.2159 or ERR2221251.contigs.RAST.CDS.1915) and unknown gene | -
Menaquinone Secretion/ Uptake (Menaquinone 8) | Menaquinone 8 [cytosol] ⇌ Menaquinone 8 [extracellular space] | several | - | - | -
mannitol transport via PEP:Pyr PTS | D-Mannitol [extracellular space] + Phosphoenolpyruvate [cytosol] → D-Mannitol 1-phosphate [cytosol] + Pyruvate [cytosol] | several | - | (ERR2221251.contigs.RAST.CDS.743 or ERR2221251.contigs.RAST.CDS.740) and (ERR2221251.contigs.RAST.CDS.745 or ERR2221251.contigs.RAST.CDS.741) and ERR2221251.contigs.RAST.CDS.1077 and unknown gene and (ERR2221251.contigs.RAST.CDS.741 or ERR2221251.contigs.RAST.CDS.745) | -
manganese transport via ABC system | ATP [cytosol] + Water [cytosol] + Mn2+ [extracellular space] → ADP [cytosol] + proton [cytosol] + Mn2+ [cytosol] + hydrogenphosphate [cytosol] | several | 3.6.3.35 | unknown gene and (ERR2221251.contigs.RAST.CDS.1909 or ERR2221251.contigs.RAST.CDS.41) and (ERR2221251.contigs.RAST.CDS.1910 or ERR2221251.contigs.RAST.CDS.42) and (ERR2221251.contigs.RAST.CDS.40 or ERR2221251.contigs.RAST.CDS.1908) | -
manganese transport in via proton symport | proton [extracellular space] + Mn2+ [extracellular space] → proton [cytosol] + Mn2+ [cytosol] | several | - | ERR2221251.contigs.RAST.CDS.92 or ERR2221251.contigs.RAST.CDS.1753 | -
Menaquinone 7 secretion | Menaquinone 7 [cytosol] → Menaquinone 7 [extracellular space] | several | - | - | -
Transport of Thf, Extracellular | 5-Methyltetrahydrofolate [cytosol] → 5-Methyltetrahydrofolate [extracellular space] | several | - | - | -
Nicotinic acid transport by proton symport reversible | proton [cytosol] + Nicotinate [cytosol] ⇌ proton [extracellular space] + Nicotinate [extracellular space] | several | - | - | -
Sodium Proton Antiporter (H:Na Is 1:1) | proton [extracellular space] + Sodium [cytosol] ⇌ proton [cytosol] + Sodium [extracellular space] | several | - | (ERR2221251.contigs.RAST.CDS.796 or ERR2221251.contigs.RAST.CDS.2614) or ((ERR2221251.contigs.RAST.CDS.796 or ERR2221251.contigs.RAST.CDS.2614) and unknown gene) | -
Transport of Ammonium ion | Ammonium [extracellular space] ⇌ Ammonium [cytosol] | several | 3.2.1.18 | - | -
nitrite transport in via proton symport, reversible | proton [extracellular space] + Nitrite [extracellular space] ⇌ proton [cytosol] + Nitrite [cytosol] | several | - | ERR2221251.contigs.RAST.CDS.392 or ERR2221251.contigs.RAST.CDS.646 | -
nitrate transport via ABC system | ATP [cytosol] + Water [cytosol] + Nitrate [extracellular space] → ADP [cytosol] + proton [cytosol] + Nitrate [cytosol] + hydrogenphosphate [cytosol] | several | - | - | -
O2 transport in via diffusion | O2 [extracellular space] → O2 [cytosol] | several | - | - | -
Octadecanoate transport via proton symport | proton [extracellular space] + octadecanoate (n-C18:0) [extracellular space] → proton [cytosol] + octadecanoate (n-C18:0) [cytosol] | several | - | - | -
Lead (Pb+2) ABC transporter | ATP [cytosol] + Water [cytosol] + Lead [cytosol] → ADP [cytosol] + proton [cytosol] + Lead [extracellular space] + hydrogenphosphate [cytosol] | several | - | ERR2221251.contigs.RAST.CDS.2512 or ERR2221251.contigs.RAST.CDS.317 or ERR2221251.contigs.RAST.CDS.1229 or ERR2221251.contigs.RAST.CDS.1603 | -
L-phenylalanine reversible transport via proton symport | proton [extracellular space] + L-phenylalanine [extracellular space] ⇌ proton [cytosol] + L-phenylalanine [cytosol] | several | - | - | -
phosphate transport via ABC system | ATP [cytosol] + Water [cytosol] + hydrogenphosphate [extracellular space] → ADP [cytosol] + proton [cytosol] + 2 hydrogenphosphate [cytosol] | several | 3.6.3.27 | (ERR2221251.contigs.RAST.CDS.993 or ERR2221251.contigs.RAST.CDS.940) and (ERR2221251.contigs.RAST.CDS.943 or ERR2221251.contigs.RAST.CDS.944) and ERR2221251.contigs.RAST.CDS.942 and ERR2221251.contigs.RAST.CDS.941 | -
Transport of Orthophosphate | proton [extracellular space] + hydrogenphosphate [extracellular space] ⇌ proton [cytosol] + hydrogenphosphate [cytosol] | several | 3.2.1.18 | ERR2221251.contigs.RAST.CDS.2109 | -
Pantothenate transport via ECF transporter | ATP [cytosol] + Water [cytosol] + (R)-Pantothenate [extracellular space] → ADP [cytosol] + proton [cytosol] + hydrogenphosphate [cytosol] + (R)-Pantothenate [cytosol] | several | - | - | -
Diphosphate export via proton symport | proton [cytosol] + Diphosphate [cytosol] → proton [extracellular space] + Diphosphate [extracellular space] | several | - | ERR2221251.contigs.RAST.CDS.2109 | -
L-proline transport via ABC system | ATP [cytosol] + Water [cytosol] + L-proline [extracellular space] → ADP [cytosol] + proton [cytosol] + hydrogenphosphate [cytosol] + L-proline [cytosol] | several | - | ERR2221251.contigs.RAST.CDS.1113 or ERR2221251.contigs.RAST.CDS.1112 | -
Putrescine-ABC transport | ATP [cytosol] + Water [cytosol] + Putrescine [extracellular space] → ADP [cytosol] + proton [cytosol] + hydrogenphosphate [cytosol] + Putrescine [cytosol] | several | 3.6.3.31 | (ERR2221251.contigs.RAST.CDS.1626 or ERR2221251.contigs.RAST.CDS.2333) and (ERR2221251.contigs.RAST.CDS.1628 or ERR2221251.contigs.RAST.CDS.2334) and unknown gene and (ERR2221251.contigs.RAST.CDS.1627 or ERR2221251.contigs.RAST.CDS.2332) and (ERR2221251.contigs.RAST.CDS.1625 or ERR2221251.contigs.RAST.CDS.2335) and unknown genes | -
Pyridoxamine transport via ECF transporter | ATP [cytosol] + Water [cytosol] + Pyridoxamine [extracellular space] → ADP [cytosol] + proton [cytosol] + hydrogenphosphate [cytosol] + Pyridoxamine [cytosol] | several | - | - | -
Pyridoxine transport via ECF transporter | ATP [cytosol] + Water [cytosol] + Pyridoxine [extracellular space] → ADP [cytosol] + proton [cytosol] + hydrogenphosphate [cytosol] + Pyridoxine [cytosol] | several | - | - | -
Pyridoxal transport via ECF transporter | ATP [cytosol] + Water [cytosol] + Pyridoxal [extracellular space] → ADP [cytosol] + proton [cytosol] + hydrogenphosphate [cytosol] + Pyridoxal [cytosol] | several | - | - | -
Ubiquinone-8 uptake via ABC transporter | ATP [cytosol] + Water [cytosol] + Ubiquinone-8 [extracellular space] → ADP [cytosol] + proton [cytosol] + hydrogenphosphate [cytosol] + Ubiquinone-8 [cytosol] | several | - | - | -
riboflavin transport in via proton symport reversible | proton [extracellular space] + Riboflavin [extracellular space] ⇌ proton [cytosol] + Riboflavin [cytosol] | several | - | ERR2221251.contigs.RAST.CDS.2582 | -
salicin transport via PEP:Pyr PTS | Phosphoenolpyruvate [cytosol] + Salicin [extracellular space] → Pyruvate [cytosol] + Salicin 6-phosphate [cytosol] | several | - | unknown gene and (ERR2221251.contigs.RAST.CDS.1581 or ERR2221251.contigs.RAST.CDS.822 or ERR2221251.contigs.RAST.CDS.2644) and (ERR2221251.contigs.RAST.CDS.1581 or ERR2221251.contigs.RAST.CDS.822 or ERR2221251.contigs.RAST.CDS.2644) and ERR2221251.contigs.RAST.CDS.1077 and (ERR2221251.contigs.RAST.CDS.2644 or ERR2221251.contigs.RAST.CDS.822 or ERR2221251.contigs.RAST.CDS.1581) | -
D sorbitol transport via PEPPyr PTS | Phosphoenolpyruvate [cytosol] + D-glucitol [extracellular space] → Pyruvate [cytosol] + D-Sorbitol 6-phosphate [cytosol] | several | - | ERR2221251.contigs.RAST.CDS.445 and unknown gene and ERR2221251.contigs.RAST.CDS.446 and ERR2221251.contigs.RAST.CDS.1077 and ERR2221251.contigs.RAST.CDS.447 | -
L-serine reversible transport via proton symport | proton [extracellular space] + L-serine [extracellular space] ⇌ proton [cytosol] + L-serine [cytosol] | several | - | - | -
sulfate transport in via proton symport | proton [extracellular space] + sulfate [extracellular space] ⇌ proton [cytosol] + sulfate [cytosol] | several | - | ERR2221251.contigs.RAST.CDS.426 or ERR2221251.contigs.RAST.CDS.1274 | -
spermidine transport via ABC system | ATP [cytosol] + Water [cytosol] + Spermidine [extracellular space] → ADP [cytosol] + proton [cytosol] + hydrogenphosphate [cytosol] + Spermidine [cytosol] | several | 3.6.3.31 | (ERR2221251.contigs.RAST.CDS.1627 or ERR2221251.contigs.RAST.CDS.2332) and unknown gene and (ERR2221251.contigs.RAST.CDS.2334 or ERR2221251.contigs.RAST.CDS.1628) and (ERR2221251.contigs.RAST.CDS.1626 or ERR2221251.contigs.RAST.CDS.2333) and unknown genes and (ERR2221251.contigs.RAST.CDS.1625 or ERR2221251.contigs.RAST.CDS.2335) | -
succinate transport via proton symport | proton [extracellular space] + Succinate [extracellular space] ⇌ proton [cytosol] + Succinate [cytosol] | several | - | - | -
sucrose transport via PEP:Pyr PTS | Phosphoenolpyruvate [cytosol] + Sucrose [extracellular space] → Pyruvate [cytosol] + Sucrose 6-phosphate [cytosol] | several | 2.7.1.69 | (ERR2221251.contigs.RAST.CDS.2102 or ERR2221251.contigs.RAST.CDS.25 or ERR2221251.contigs.RAST.CDS.2637) and ERR2221251.contigs.RAST.CDS.1077 and (ERR2221251.contigs.RAST.CDS.2102 or ERR2221251.contigs.RAST.CDS.25 or ERR2221251.contigs.RAST.CDS.2637) and unknown gene | -
Tetrahydrofolate secretion | 5,6,7,8-Tetrahydrofolate [cytosol] → 5,6,7,8-Tetrahydrofolate [extracellular space] | several | - | - | -
thiamine transport via ABC system | ATP [cytosol] + Water [cytosol] + Thiamin [extracellular space] → ADP [cytosol] + proton [cytosol] + hydrogenphosphate [cytosol] + Thiamin [cytosol] | several | - | unknown gene and ERR2221251.contigs.RAST.CDS.1733 and ERR2221251.contigs.RAST.CDS.1734 | -
Thiamine Transport in via Proton Antiport | proton [cytosol] + Thiamin [extracellular space] ⇌ proton [extracellular space] + Thiamin [cytosol] | several | - | ERR2221251.contigs.RAST.CDS.114 | -
L-threonine reversible transport via proton symport | proton [extracellular space] + L-threonine [extracellular space] ⇌ proton [cytosol] + L-threonine [cytosol] | several | - | - | -
Trimethylamine N-oxide transport via proton symport, reversible | proton [extracellular space] + Trimethylamine N-oxide [extracellular space] ⇌ proton [cytosol] + Trimethylamine N-oxide [cytosol] | several | - | - | -
Trimethylamine transport via proton symport, reversible | proton [extracellular space] + trimethylamine [extracellular space] ⇌ proton [cytosol] + trimethylamine [cytosol] | several | - | - | -
trehalose transport via PEP:Pyr PTS | Phosphoenolpyruvate [cytosol] + Trehalose [extracellular space] → Pyruvate [cytosol] + alpha,alpha-Trehalose 6-phosphate [cytosol] | several | 2.7.1.69 | unknown gene and ERR2221251.contigs.RAST.CDS.1979 and ERR2221251.contigs.RAST.CDS.1979 and ERR2221251.contigs.RAST.CDS.1077 | -
L-tryptophan reversible transport via proton symport | proton [extracellular space] + L-tryptophan [extracellular space] ⇌ proton [cytosol] + L-tryptophan [cytosol] | several | - | - | -
Tyramine transport in via proton symport reversible | proton [extracellular space] + Tyramine [extracellular space] ⇌ proton [cytosol] + Tyramine [cytosol] | several | - | - | -
L-tyrosine reversible transport via proton symport | proton [extracellular space] + L-tyrosine [extracellular space] ⇌ proton [cytosol] + L-tyrosine [cytosol] | several | - | - | -
uracil transport in via proton symport | proton [extracellular space] + uracil [extracellular space] → proton [cytosol] + uracil [cytosol] | several | - | ERR2221251.contigs.RAST.CDS.114 or ERR2221251.contigs.RAST.CDS.978 | -
L-valine reversible transport via proton symport | proton [extracellular space] + L-valine [extracellular space] ⇌ proton [cytosol] + L-valine [cytosol] | several | - | ERR2221251.contigs.RAST.CDS.554 | -
xanthine transport in via proton symport | proton [extracellular space] + Xanthine [extracellular space] → proton [cytosol] + Xanthine [cytosol] | several | - | ERR2221251.contigs.RAST.CDS.2031 | -
zinc transport via ABC system | ATP [cytosol] + Water [cytosol] + Zinc [extracellular space] → ADP [cytosol] + proton [cytosol] + hydrogenphosphate [cytosol] + Zinc [cytosol] | several | 3.6.3.5 | ERR2221251.contigs.RAST.CDS.526 and (ERR2221251.contigs.RAST.CDS.525 or ERR2221251.contigs.RAST.CDS.292) and ERR2221251.contigs.RAST.CDS.524 | -
Major Facilitator (Mfs) Tcdb:2.A.18.6.3 | L-glutamate [extracellular space] + Sodium [extracellular space] → L-glutamate [cytosol] + Sodium [cytosol] | several | - | ERR2221251.contigs.RAST.CDS.761 | -
Major Facilitator(MFS) TCDB:2.A.1.14.6 | Chloride [extracellular space] ⇌ Chloride [cytosol] | several | - | ERR2221251.contigs.RAST.CDS.429 | -
Copper transport via ABC system | ATP [cytosol] + Cu2+ [extracellular space] + Water [cytosol] → ADP [cytosol] + Cu2+ [cytosol] + proton [cytosol] + hydrogenphosphate [cytosol] | several | 3.6.3.4 | ERR2221251.contigs.RAST.CDS.317 or ERR2221251.contigs.RAST.CDS.1229 or ERR2221251.contigs.RAST.CDS.2512 or ERR2221251.contigs.RAST.CDS.1603 or ERR2221251.contigs.RAST.CDS.794 | -
Copper export via ATPase | ATP [cytosol] + Cu2+ [cytosol] + Water [cytosol] → ADP [cytosol] + Cu2+ [extracellular space] + proton [cytosol] + hydrogenphosphate [cytosol] | several | 3.6.3, 3.6.3.4 | ERR2221251.contigs.RAST.CDS.794 or ERR2221251.contigs.RAST.CDS.1603 or ERR2221251.contigs.RAST.CDS.317 or ERR2221251.contigs.RAST.CDS.1229 or ERR2221251.contigs.RAST.CDS.2512 | -
H+/K+ Gastric/Non-Gastric P-ATPase And ABC ATPase | ATP [cytosol] + Water [cytosol] + potassium [extracellular space] → ADP [cytosol] + proton [extracellular space] + potassium [cytosol] + hydrogenphosphate [cytosol] | several | 3.6.3.10, 3.6.3.12 | ERR2221251.contigs.RAST.CDS.135 or ERR2221251.contigs.RAST.CDS.134 or ERR2221251.contigs.RAST.CDS.136 | -
potassium transport via uniport reversible (facilitated diffusion) | potassium [extracellular space] ⇌ potassium [cytosol] | several | - | - | -
potassium proton antiporter irreversible | proton [extracellular space] + potassium [cytosol] → proton [cytosol] + potassium [extracellular space] | several | - | ERR2221251.contigs.RAST.CDS.797 or ERR2221251.contigs.RAST.CDS.868 | -
ammonium transport out via K+ antiport | potassium [cytosol] + Ammonium [extracellular space] → potassium [extracellular space] + Ammonium [cytosol] | several | - | ERR2221251.contigs.RAST.CDS.23 | -
magnesium transport via ABC system | ATP [cytosol] + Water [cytosol] + magnesium [extracellular space] → ADP [cytosol] + proton [cytosol] + magnesium [cytosol] + hydrogenphosphate [cytosol] | several | 3.6.3.2 | - | -
magnesium transport in/out via permease (no H+) | magnesium [cytosol] ⇌ magnesium [extracellular space] | several | - | ERR2221251.contigs.RAST.CDS.1360 | -
D-ribose transport out via ABC system | ATP [cytosol] + Water [cytosol] + D-ribose [cytosol] → ADP [cytosol] + proton [cytosol] + hydrogenphosphate [cytosol] + D-ribose [extracellular space] | several | - | unknown gene and ERR2221251.contigs.RAST.CDS.838 and unknown genes | -
D-ribose transport via ABC system | ATP [cytosol] + Water [cytosol] + D-ribose [extracellular space] → ADP [cytosol] + proton [cytosol] + hydrogenphosphate [cytosol] + D-ribose [cytosol] | several | 3.6.3.17 | (unknown gene and ERR2221251.contigs.RAST.CDS.838 and unknown genes or ERR2221251.contigs.RAST.CDS.839 | -

Subsystem: Transport, extracellular